One subsystem of EMBL GEMs Comamonas composti DSM 21721, a genome-scale metabolic model of Comamonas composti DSM 21721: 7 reactions and 8 genes.
The model file names no subsystems; reactions are grouped by the subsystem or pathway that their identifiers have in BiGG, VMH, KEGG or MetaCyc, so a group may be only a fragment of its pathway.

1. Isocitrate lyase, EC 4.1.3.1
   Isocitrate -> Glyoxylate + Succinate  (cytosol)
   Genes: WP_027014886.1

2. Malate synthase, EC 2.3.3.9
   Acetyl-CoA + Glyoxylate + H2O -> CoA + H+ + L-Malate  (cytosol)
   Genes: WP_027015617.1

3. Malic enzyme (NADP), EC 1.1.1.40
   L-Malate + NADP+ -> CO2 + NADPH + Pyruvate  (cytosol)
   Genes: WP_027013928.1

4. Inorganic diphosphatase, EC 3.6.1.1
   H2O + Diphosphate -> H+ + 2 Phosphate  (cytosol)
   Genes: WP_027015045.1 or WP_027015830.1 or WP_027015862.1

5. Inorganic triphosphatase, EC 3.6.1.25
   H2O + Inorganic triphosphate -> H+ + Phosphate + Diphosphate  (cytosol)
   Genes: WP_027015045.1 or WP_027015830.1

6. Phosphoenolpyruvate carboxylase, EC 4.1.1.31
   CO2 + H2O + Phosphoenolpyruvate -> H+ + Oxaloacetate + Phosphate  (cytosol)
   Genes: WP_027016666.1

7. Phosphoenolpyruvate carboxykinase, EC 4.1.1.49
   ATP + Oxaloacetate -> ADP + CO2 + Phosphoenolpyruvate  (cytosol)
   Genes: WP_027014376.1

Subsystem: Anaplerotic Reactions